Pathway: RNA degradation - Diaphorobacter nitroreducens
KEGG pathway dpy03018
Organism: Diaphorobacter nitroreducens (Prokaryotes > Bacteria > Betaproteobacteria > Diaphorobacter)
Projected from a reference pathway through KEGG orthologs, so not all of it need apply to this organism.
Class: Genetic Information Processing > Folding, sorting and degradation

[Genes]
* BA022_10855: RNA pyrophosphohydrolase [K08311; EC 3.6.1.-]
* BA022_00535: ribonuclease E [K08300; EC 3.1.26.12]
* BA022_10225: phosphopyruvate hydratase [K01689; EC 4.2.1.11]
* BA022_10450: polyribonucleotide nucleotidyltransferase [K00962; EC 2.7.7.8]
* BA022_07785: RNA helicase [K11927; EC 5.6.2.7]
* BA022_09540: ATP-dependent RNA helicase [K11927; EC 5.6.2.7]
* BA022_07575: ribonuclease R [K12573; EC 3.1.13.1]
* BA022_14420: ATP-dependent DNA helicase RecQ [K03654; EC 5.6.2.4]
* BA022_06545: transcription termination factor Rho [K03628]
* BA022_00905: molecular chaperone DnaK [K04043]
* BA022_11330: chaperonin GroL [K04077; EC 5.6.1.7]
* BA022_09330: RNA chaperone Hfq [K03666]
* BA022_06645: RNA degradosome polyphosphate kinase [K00937; EC 2.7.4.1]
* BA022_01580: polyphosphate kinase 2 [K22468; EC 2.7.4.34]
* BA022_01610: poly(A) polymerase [K00970; EC 2.7.7.19]
